IMP biosynthesis via salvage pathway in Helcobacillus massiliensis

Class: Purine metabolism. Proteins placed by automatic annotation (unreviewed entries).

Sub-pathway: IMP from hypoxanthine
Step 1 of 1: hypoxanthine phosphoribosyltransferase (EC 2.4.2.8). Genes: FHX50_000912 (A0A839QQR9)
  IMP + diphosphate = hypoxanthine + 5-phospho-alpha-D-ribose 1-diphosphate [RHEA:17973]
  GMP + diphosphate = guanine + 5-phospho-alpha-D-ribose 1-diphosphate [RHEA:25424]
